Organism: Blastopirellula retiformator. Proteins placed by automatic annotation (unreviewed entries).

Member: phosphate propanoyltransferase (EC 2.3.1.222). Genes: pduL (Enr8_46620, A0A5C5UX92)
  propanoyl-CoA + phosphate = propanoyl phosphate + CoA [RHEA:28046]

Pathway: 1,2-propanediol degradation (polyol metabolism) in Blastopirellula retiformator.
